# Novobiocin biosynthesis - Acidianus hospitalis
KEGG pathway aho00401
Organism: Acidianus hospitalis (Prokaryotes > Archaea > Thermoproteota > Acidianus)
Projected from a reference pathway through KEGG orthologs, so not all of it need apply to this organism.
Class: Metabolism > Biosynthesis of other secondary metabolites

## Reactions
L-Tyrosine <=> 3-(4-Hydroxyphenyl)pyruvate. L-Tyrosine + 2-Oxoglutarate <=> 3-(4-Hydroxyphenyl)pyruvate + L-Glutamate (R00734, EC 2.6.1.1, 2.6.1.9). Catalysed by aspartate aminotransferase: Ahos_1347; histidinol-phosphate aminotransferase: Ahos_0981, Ahos_1151.
Prephenate => 3-(4-Hydroxyphenyl)pyruvate. Prephenate + NAD+ <=> 3-(4-Hydroxyphenyl)pyruvate + CO2 + NADH + H+ (R01728, EC 1.3.1.12). Catalysed by chorismate mutase / prephenate dehydrogenase: Ahos_1217.
